Cell wall biosynthesis in Bacteroides thetaiotaomicron ERR2221274
Subsystem of AGORA2 Bacteroides thetaiotaomicron ERR2221274, a genome-scale metabolic model of Bacteroides thetaiotaomicron ERR2221274, version 2.01. It holds 50 reactions and 22 genes.

1. CDP-glycerol polyglycerophosphate glycerophosphotransferase (CDPGLYCGPT)
   N-Acetyl-beta-D-mannosaminyl-1,4-N-acetyl-D- glucosaminyldiphosphoundecaprenol + 45 CDPglycerol ⇌ 45 CMP + 45 H+ + Prenol-45n teichoic acid  (cytosol)
   Genes: unknown gene and ERR2221274.contigs.RAST.CDS.524

2. Polyglycerol-phosphate alpha-glucosyltransferase (PGPGT)
   Prenol-45n teichoic acid + 45 UDPglucose ⇌ 45 H+ + Prenol-45n teichoic acid-glucose substituted + 45 UDP  (cytosol)
   Genes: ERR2221274.contigs.RAST.CDS.1219

3. glucosamine-1-phosphate N-acetyltransferase (G1PACT), EC 2.3.1.157
   Acetyl-CoA + D-Glucosamine 1-phosphate → N-Acetyl-D-glucosamine 1-phosphate + CoA + H+  (cytosol)

4. glutamine synthetase (uaaAgld) (GLNSP1), EC 6.3.1.2
   ATP + Ammonium + Undecaprenyl-diphospho-N-acetylmuramoyl-(N-acetylglucosamine)-L-alanyl-D-glutamyl-L-lysyl-D-alanyl-D-alanine → ADP + H+ + phosphate + Undecaprenyl-diphospho-N-acetylmuramoyl-(N-acetylglucosamine)-L-alanyl-D-glutaminyl-L-lysyl-D-alanyl-D-alanine  (cytosol)
   Genes: ERR2221274.contigs.RAST.CDS.1164

5. phosphoglucosamine mutase (PGAMT), EC 5.4.2.10
   D-Glucosamine 1-phosphate ⇌ D-Glucosamine 6-phosphate  (cytosol)
   Genes: ERR2221274.contigs.RAST.CDS.4675

6. Stearoyl-glycerol-3-phosphate O-acyltransferase (SGAT)
   Glycerol 3-phosphate + Stearoyl-CoA (n-C18:0CoA) → 1-octadecanoyl-sn-glycerol 3-phosphate + CoA  (cytosol)

7. DTDP-4-Dehydrorhamnose 3, 5-Epimerase (TDPDRE), EC 5.1.3.13
   dTDP-4-dehydro-6-deoxy-alpha-D-glucose(2-) → dTDP-4-dehydro-6-deoxy-L-mannose(2-)  (cytosol)
   Genes: ERR2221274.contigs.RAST.CDS.1128 or ERR2221274.contigs.RAST.CDS.240 or ERR2221274.contigs.RAST.CDS.548

8. myristoyl-lipoteichoic acid synthesis (n=24), linked, unsubstituted (TECA1S140), EC 2.7.8.12
   24 CDPglycerol + Diglucosyl-1,2 dimyristoylglycerol ⇌ 24 CMP + 24 H+ + Myristoyllipoteichoic acid (n=24), linked, unsubstituted  (cytosol)
   Genes: ERR2221274.contigs.RAST.CDS.524

9. Myristoyl-lipoteichoic acid synthesis n=24 linked glucose substituted (TECA2S140)
   Myristoyllipoteichoic acid (n=24), linked, unsubstituted + 24 UDPglucose ⇌ 24 H+ + Myristoyllipoteichoic acid (n=24), linked, glucose substituted + 24 UDP  (cytosol)
   Genes: ERR2221274.contigs.RAST.CDS.1219

10. myristoyl-lipoteichoic acid synthesis (n=24), linked, N-acetylglucosamine substituted (TECA5S140), EC 2.7.8.-
   Myristoyllipoteichoic acid (n=24), linked, unsubstituted + 24 UDP-N-acetyl-alpha-D-glucosamine(2-) ⇌ 24 H+ + Myristoyllipoteichoic acid (n=24), linked, N-acetyl-D-glucosamine + 24 UDP  (cytosol)
   Genes: ERR2221274.contigs.RAST.CDS.2835 or ERR2221274.contigs.RAST.CDS.538 or ERR2221274.contigs.RAST.CDS.5111

11. palmitoyl-lipoteichoic acid synthesis (n=24), linked, unsubstituted (TECA1S160), EC 2.7.8.12
   24 CDPglycerol + Diglucosyl-1,2 dipalmitoylglycerol ⇌ 24 CMP + 24 H+ + Palmitoyllipoteichoic acid (n=24), linked, unsubstituted  (cytosol)
   Genes: ERR2221274.contigs.RAST.CDS.524

12. Palmitoyl-lipoteichoic acid synthesis n=24 linked glucose substituted (TECA2S160)
   Palmitoyllipoteichoic acid (n=24), linked, unsubstituted + 24 UDPglucose ⇌ 24 H+ + Palmitoyllipoteichoic acid (n=24), linked, glucose substituted + 24 UDP  (cytosol)
   Genes: ERR2221274.contigs.RAST.CDS.1219

13. palmitoyl-lipoteichoic acid synthesis (n=24), linked, N-acetylglucosamine substituted (TECA5S160), EC 2.7.8.-
   Palmitoyllipoteichoic acid (n=24), linked, unsubstituted + 24 UDP-N-acetyl-alpha-D-glucosamine(2-) ⇌ 24 H+ + Palmitoyllipoteichoic acid (n=24), linked, N-acetyl-D-glucosamine + 24 UDP  (cytosol)
   Genes: ERR2221274.contigs.RAST.CDS.538 or ERR2221274.contigs.RAST.CDS.5111 or ERR2221274.contigs.RAST.CDS.2835

14. stearoyl-lipoteichoic acid synthesis (n=24), linked, unsubstituted (TECA1S180), EC 2.7.8.12
   24 CDPglycerol + Diglucosyl-1,2 distearoylglycerol ⇌ 24 CMP + 24 H+ + Stearoyllipoteichoic acid (n=24), linked, unsubstituted  (cytosol)
   Genes: ERR2221274.contigs.RAST.CDS.524

15. Stearoyl-lipoteichoic acsd synthesis n=24 linked glucose substituted (TECA2S180)
   Stearoyllipoteichoic acid (n=24), linked, unsubstituted + 24 UDPglucose ⇌ 24 H+ + Stearoyllipoteichoic acid (n=24), linked, glucose substituted + 24 UDP  (cytosol)
   Genes: ERR2221274.contigs.RAST.CDS.1219

16. stearoyl-lipoteichoic acid synthesis (n=24), linked, N-acetylglucosamine substituted (TECA5S180), EC 2.7.8.-
   Stearoyllipoteichoic acid (n=24), linked, unsubstituted + 24 UDP-N-acetyl-alpha-D-glucosamine(2-) ⇌ 24 H+ + Stearoyllipoteichoic acid (n=24), linked, N-acetyl-D-glucosamine + 24 UDP  (cytosol)
   Genes: ERR2221274.contigs.RAST.CDS.5111 or ERR2221274.contigs.RAST.CDS.538 or ERR2221274.contigs.RAST.CDS.2835

17. anteisopentadecanoyl-lipoteichoic acid synthesis (n=24), linked, unsubstituted (TECA1SAI15), EC 2.7.8.12
   24 CDPglycerol + Diglucosyl-1,2 dianteisopentadecanoylglycerol ⇌ Anteisopentadecanoyllipoteichoic acid (n=24), linked, unsubstituted + 24 CMP + 24 H+  (cytosol)
   Genes: ERR2221274.contigs.RAST.CDS.524

18. Anteisopentadecanoyl-lipoteichoic acid synthesis n=24 linked glucose substituted (TECA2SAI15)
   Anteisopentadecanoyllipoteichoic acid (n=24), linked, unsubstituted + 24 UDPglucose ⇌ Anteisopentadecanoyllipoteichoic acid (n=24), linked, glucose substituted + 24 H+ + 24 UDP  (cytosol)
   Genes: ERR2221274.contigs.RAST.CDS.1219

19. anteisopentadecanoyl-lipoteichoic acid synthesis (n=24), linked, N-acetylglucosamine substituted (TECA5SAI15), EC 2.7.8.-
   Anteisopentadecanoyllipoteichoic acid (n=24), linked, unsubstituted + 24 UDP-N-acetyl-alpha-D-glucosamine(2-) ⇌ Anteisopentadecanoyllipoteichoic acid (n=24), linked, N-acetyl-D-glucosamine + 24 H+ + 24 UDP  (cytosol)
   Genes: ERR2221274.contigs.RAST.CDS.5111 or ERR2221274.contigs.RAST.CDS.538 or ERR2221274.contigs.RAST.CDS.2835

20. anteisoheptadecanoyl-lipoteichoic acid synthesis (n=24), linked, unsubstituted (TECA1SAI17), EC 2.7.8.12
   24 CDPglycerol + Diglucosyl-1,2 dianteisoheptadecanoylglycerol ⇌ Anteisoheptadecanoyllipoteichoic acid (n=24), linked, unsubstituted + 24 CMP + 24 H+  (cytosol)
   Genes: ERR2221274.contigs.RAST.CDS.524

21. Anteisoheptadecanoyl-lipoteichoic acid synthesis n=24 linked glucose substituted (TECA2SAI17)
   Anteisoheptadecanoyllipoteichoic acid (n=24), linked, unsubstituted + 24 UDPglucose ⇌ Anteisoheptadecanoyllipoteichoic acid (n=24), linked, glucose substituted + 24 H+ + 24 UDP  (cytosol)
   Genes: ERR2221274.contigs.RAST.CDS.1219

22. anteisoheptadecanoyl-lipoteichoic acid synthesis (n=24), linked, N-acetylglucosamine substituted (TECA5SAI17), EC 2.7.8.-
   Anteisoheptadecanoyllipoteichoic acid (n=24), linked, unsubstituted + 24 UDP-N-acetyl-alpha-D-glucosamine(2-) ⇌ Anteisoheptadecanoyllipoteichoic acid (n=24), linked, N-acetyl-D-glucosamine + 24 H+ + 24 UDP  (cytosol)
   Genes: ERR2221274.contigs.RAST.CDS.2835 or ERR2221274.contigs.RAST.CDS.538 or ERR2221274.contigs.RAST.CDS.5111

23. isotetradecanoyl-lipoteichoic acid synthesis (n=24), linked, unsubstituted (TECA1SI14), EC 2.7.8.12
   24 CDPglycerol + Diglucosyl-1,2 diisotetradecanoylglycerol ⇌ 24 CMP + 24 H+ + Isotetradecanoyllipoteichoic acid (n=24), linked, unsubstituted  (cytosol)
   Genes: ERR2221274.contigs.RAST.CDS.524

24. Isotetradecanoyl-lipoteichoic acid synthesis n=24 linked glucose substituted (TECA2SI14)
   Isotetradecanoyllipoteichoic acid (n=24), linked, unsubstituted + 24 UDPglucose ⇌ 24 H+ + Isotetradecanoyllipoteichoic acid (n=24), linked, glucose substituted + 24 UDP  (cytosol)
   Genes: ERR2221274.contigs.RAST.CDS.1219

25. isotetradecanoyl-lipoteichoic acid synthesis (n=24), linked, N-acetylglucosamine substituted (TECA5SI14), EC 2.7.8.-
   Isotetradecanoyllipoteichoic acid (n=24), linked, unsubstituted + 24 UDP-N-acetyl-alpha-D-glucosamine(2-) ⇌ 24 H+ + Isotetradecanoyllipoteichoic acid (n=24), linked, N-acetyl-D-glucosamine + 24 UDP  (cytosol)
   Genes: ERR2221274.contigs.RAST.CDS.538 or ERR2221274.contigs.RAST.CDS.5111 or ERR2221274.contigs.RAST.CDS.2835

26. isopentadecanoyl-lipoteichoic acid synthesis (n=24), linked, unsubstituted (TECA1SI15), EC 2.7.8.12
   24 CDPglycerol + Diglucosyl-1,2 diisopentadecanoylglycerol ⇌ 24 CMP + 24 H+ + Isopentadecanoyllipoteichoic acid (n=24), linked, unsubstituted  (cytosol)
   Genes: ERR2221274.contigs.RAST.CDS.524

27. Isopentadecanoyl-lipoteichoic acid synthesis n=24 linked glucose substituted (TECA2SI15)
   Isopentadecanoyllipoteichoic acid (n=24), linked, unsubstituted + 24 UDPglucose ⇌ 24 H+ + Isopentadecanoyllipoteichoic acid (n=24), linked, glucose substituted + 24 UDP  (cytosol)
   Genes: ERR2221274.contigs.RAST.CDS.1219

28. isopentadecanoyl-lipoteichoic acid synthesis (n=24), linked, N-acetylglucosamine substituted (TECA5SI15), EC 2.7.8.-
   Isopentadecanoyllipoteichoic acid (n=24), linked, unsubstituted + 24 UDP-N-acetyl-alpha-D-glucosamine(2-) ⇌ 24 H+ + Isopentadecanoyllipoteichoic acid (n=24), linked, N-acetyl-D-glucosamine + 24 UDP  (cytosol)
   Genes: ERR2221274.contigs.RAST.CDS.2835 or ERR2221274.contigs.RAST.CDS.538 or ERR2221274.contigs.RAST.CDS.5111

29. isohexadecanoyl-lipoteichoic acid synthesis (n=24), linked, unsubstituted (TECA1SI16), EC 2.7.8.12
   24 CDPglycerol + Diglucosyl-1,2 diisohexadecanoylglycerol ⇌ 24 CMP + 24 H+ + Isohexadecanoyllipoteichoic acid (n=24), linked, unsubstituted  (cytosol)
   Genes: ERR2221274.contigs.RAST.CDS.524

30. Isohexadecanoyl-lipoteichoic acid synthesis n=24 linked glucose substituted (TECA2SI16)
   Isohexadecanoyllipoteichoic acid (n=24), linked, unsubstituted + 24 UDPglucose ⇌ 24 H+ + Isohexadecanoyllipoteichoic acid (n=24), linked, glucose substituted + 24 UDP  (cytosol)
   Genes: ERR2221274.contigs.RAST.CDS.1219

31. isohexadecanoyl-lipoteichoic acid synthesis (n=24), linked, N-acetylglucosamine substituted (TECA5SI16), EC 2.7.8.-
   Isohexadecanoyllipoteichoic acid (n=24), linked, unsubstituted + 24 UDP-N-acetyl-alpha-D-glucosamine(2-) ⇌ 24 H+ + Isohexadecanoyllipoteichoic acid (n=24), linked, N-acetyl-D-glucosamine + 24 UDP  (cytosol)
   Genes: ERR2221274.contigs.RAST.CDS.2835 or ERR2221274.contigs.RAST.CDS.538 or ERR2221274.contigs.RAST.CDS.5111

32. isoheptadecanoyl-lipoteichoic acid synthesis (n=24), linked, unsubstituted (TECA1SI17), EC 2.7.8.12
   24 CDPglycerol + Diglucosyl-1,2 diisoheptadecanoylglycerol ⇌ 24 CMP + 24 H+ + Isoheptadecanoyllipoteichoic acid (n=24), linked, unsubstituted  (cytosol)
   Genes: ERR2221274.contigs.RAST.CDS.524

33. Isoheptadecanoyl-lipoteichoic acid synthesis n=24 linked glucose substituted (TECA2SI17)
   Isoheptadecanoyllipoteichoic acid (n=24), linked, unsubstituted + 24 UDPglucose ⇌ 24 H+ + Isoheptadecanoyllipoteichoic acid (n=24), linked, glucose substituted + 24 UDP  (cytosol)
   Genes: ERR2221274.contigs.RAST.CDS.1219

34. isoheptadecanoyl-lipoteichoic acid synthesis (n=24), linked, N-acetylglucosamine substituted (TECA5SI17), EC 2.7.8.-
   Isoheptadecanoyllipoteichoic acid (n=24), linked, unsubstituted + 24 UDP-N-acetyl-alpha-D-glucosamine(2-) ⇌ 24 H+ + Isoheptadecanoyllipoteichoic acid (n=24), linked, N-acetyl-D-glucosamine + 24 UDP  (cytosol)
   Genes: ERR2221274.contigs.RAST.CDS.2835 or ERR2221274.contigs.RAST.CDS.538 or ERR2221274.contigs.RAST.CDS.5111

35. teichuronic acid n=45 unlinked GalNAc-GlcA repeated (TEICH45)
   45 UDP-N-acetyl-D-galactosamine(2-) + 45 UDP-D-glucuronate ⇌ 45 H+ + teichuronic acid (GlcA + GalNac, 45 repeating unit) + 45 UDP + 45 UMP  (cytosol)
   Genes: unknown genes and ERR2221274.contigs.RAST.CDS.2028 and unknown genes

36. UDP-N-acetylenolpyruvoylglucosamine reductase (UAPGR), EC 1.1.1.158
   H+ + NADPH + UDP-N-acetyl-3-O-(1-carboxyvinyl)-D-glucosamine → NADP+ + UDP-N-acetylmuramate  (cytosol)
   Genes: ERR2221274.contigs.RAST.CDS.3699

37. UDP-N-acetylmuramoyl-L-alanine synthetase (UAMAS), EC 6.3.2.8
   L-alanine + ATP + UDP-N-acetylmuramate → ADP + H+ + phosphate + UDP-N-acetylmuramoyl-L-alanine  (cytosol)
   Genes: ERR2221274.contigs.RAST.CDS.3393

38. UDP-N-acetylmuramoyl-L-alanyl-D-glutamate synthetase (UAMAGS), EC 6.3.2.9
   ATP + D-Glutamate + UDP-N-acetylmuramoyl-L-alanine → ADP + H+ + phosphate + UDP-N-acetylmuramoyl-L-alanyl-D-glutamate  (cytosol)
   Genes: ERR2221274.contigs.RAST.CDS.3396

39. UDP-N-acetylmuramoyl-L-alanyl-D-glutamyl-meso-2,6-diaminopimelate synthetase (UAAGDS), EC 6.3.2.13
   meso-2,6-Diaminoheptanedioate + ATP + UDP-N-acetylmuramoyl-L-alanyl-D-glutamate → ADP + H+ + phosphate + UDP-N-acetylmuramoyl-L-alanyl-D-gamma-glutamyl-meso-2,6-diaminopimelate  (cytosol)
   Genes: ERR2221274.contigs.RAST.CDS.3399

40. UDP-N-acetylmuramoyl-L-alanyl-D-glutamyl-meso-2,6-diaminopimeloyl-D-alanyl-D-alanine synthetase (UGMDDS), EC 6.3.2.15
   D-Alanyl-D-alanine + ATP + UDP-N-acetylmuramoyl-L-alanyl-D-gamma-glutamyl-meso-2,6-diaminopimelate → ADP + H+ + phosphate + UDP-N-acetylmuramoyl-L-alanyl-D-glutamyl-meso-2,6-diaminopimeloyl-D-alanyl-D-alanine  (cytosol)

41. phospho-N-acetylmuramoyl-pentapeptide-transferase (meso-2,6-diaminopimelate) (PAPPT3), EC 2.7.8.13
   Undecaprenyl phosphate + UDP-N-acetylmuramoyl-L-alanyl-D-glutamyl-meso-2,6-diaminopimeloyl-D-alanyl-D-alanine → Undecaprenyl-diphospho-N-acetylmuramoyl-L-alanyl-D-glutamyl-meso-2,6-diaminopimeloyl-D-alanyl-D-alanine + UMP  (cytosol)
   Genes: ERR2221274.contigs.RAST.CDS.3398

42. UDP-N-acetylglucosamine-N-acetylmuramyl-(pentapeptide)pyrophosphoryl-undecaprenol N-acetylglucosamine transferase (UAGPT3), EC 2.4.1.227
   UDP-N-acetyl-alpha-D-glucosamine(2-) + Undecaprenyl-diphospho-N-acetylmuramoyl-L-alanyl-D-glutamyl-meso-2,6-diaminopimeloyl-D-alanyl-D-alanine → H+ + Undecaprenyl-diphospho-N-acetylmuramoyl-(N-acetylglucosamine)-L-ala-D-glu-meso-2,6-diaminopimeloyl-D-ala-D-ala + UDP  (cytosol)
   Genes: ERR2221274.contigs.RAST.CDS.3394

43. glutamine synthetase (uaagmda) (GLNSP3), EC 6.3.1.2
   ATP + Ammonium + Undecaprenyl-diphospho-N-acetylmuramoyl-(N-acetylglucosamine)-L-ala-D-glu-meso-2,6-diaminopimeloyl-D-ala-D-ala → ADP + H+ + phosphate + Undecaprenyl-diphospho-N-acetylmuramoyl-(N-acetylglucosamine)-L-alanyl-D-glutaminyl-meso-2,6-diaminopimeloyl-D-alanyl-D-alanine  (cytosol)
   Genes: ERR2221274.contigs.RAST.CDS.1164

44. Peptidoglycan subunit synthesis (PEPGLY)
   Peptidoglycan polymer (n-1 subunits) + H+ + Undecaprenyl-diphospho-N-acetylmuramoyl-(N-acetylglucosamine)-L-ala-D-glu-meso-2,6-diaminopimeloyl-D-ala-D-ala → Peptidoglycan polymer (n subunits) + CO2 + Undecaprenyl diphosphate  (cytosol)
   Genes: ERR2221274.contigs.RAST.CDS.1609 or ERR2221274.contigs.RAST.CDS.4309

45. undecaprenyl-diphosphatase (UDCPDP), EC 3.6.1.27
   H2O + Undecaprenyl diphosphate → H+ + phosphate + Undecaprenyl phosphate  (cytosol)
   Genes: ERR2221274.contigs.RAST.CDS.194

46. UDP-N-acetylglucosamine:undecaprenylphosphate N-acetylglucosamine -1-phosphate transferase (ACGAMT), EC 2.7.8.33
   UDP-N-acetyl-alpha-D-glucosamine(2-) + Undecaprenyl phosphate → UMP + Undecaprenyl diphospho N-acetyl-glucosamine  (cytosol)
   Genes: ERR2221274.contigs.RAST.CDS.2835 or ERR2221274.contigs.RAST.CDS.538 or ERR2221274.contigs.RAST.CDS.5111

47. phospho-N-acetylmuramoyl-pentapeptide-transferase (gamma-glutamate) (PAPPT2), EC 2.7.8.13
   UDP-N-acetylmuramoyl-L-alanyl-gamma-D-glutamyl-L-lysyl-D-alanyl-D-alanine + Undecaprenyl phosphate → Undecaprenyl-diphospho-N-acetylmuramoyl-L-alanyl-gamma-D-glutamyl-L-lysyl-D-alanyl-D-alanine + UMP  (cytosol)
   Genes: ERR2221274.contigs.RAST.CDS.3398

48. UDP-N-acetylglucosamine-N-acetylmuramyl-(pentapeptide)pyrophosphoryl-undecaprenol N-acetylglucosamine transferase (UAGPT2), EC 2.4.1.227
   Undecaprenyl-diphospho-N-acetylmuramoyl-L-alanyl-gamma-D-glutamyl-L-lysyl-D-alanyl-D-alanine + UDP-N-acetyl-alpha-D-glucosamine(2-) → H+ + Undecaprenyl-diphospho-N-acetylmuramoyl-(N-acetylglucosamine)-L-alanyl-gamma-D-glutamyl-L-lysyl-D-alanyl-D-alanine + UDP  (cytosol)
   Genes: ERR2221274.contigs.RAST.CDS.3394

49. glutamine synthetase (uaaGgla) (GLNSP2), EC 6.3.1.2
   ATP + Ammonium + Undecaprenyl-diphospho-N-acetylmuramoyl-(N-acetylglucosamine)-L-alanyl-gamma-D-glutamyl-L-lysyl-D-alanyl-D-alanine → ADP + H+ + phosphate + Undecaprenyl-diphospho-N-acetylmuramoyl-(N-acetylglucosamine)-L-alanyl-D-isoglutaminyl-L-lysyl-D-alanyl-D-alanine  (cytosol)
   Genes: ERR2221274.contigs.RAST.CDS.1164

50. Undecaprenyl diphosphate synthase (UDCPDPS), EC 2.5.1.31
   Farnesyl diphosphate + 8 Isopentenyl diphosphate → 8 Diphosphate + Undecaprenyl diphosphate  (cytosol)
   Genes: ERR2221274.contigs.RAST.CDS.5036 or ERR2221274.contigs.RAST.CDS.3183

Genes: ERR2221274.contigs.RAST.CDS.2835, ERR2221274.contigs.RAST.CDS.538, ERR2221274.contigs.RAST.CDS.5111, ERR2221274.contigs.RAST.CDS.524, ERR2221274.contigs.RAST.CDS.1164, ERR2221274.contigs.RAST.CDS.3398, ERR2221274.contigs.RAST.CDS.1609, ERR2221274.contigs.RAST.CDS.4309, ERR2221274.contigs.RAST.CDS.4675, ERR2221274.contigs.RAST.CDS.1219, ERR2221274.contigs.RAST.CDS.1128, ERR2221274.contigs.RAST.CDS.240, ERR2221274.contigs.RAST.CDS.548, ERR2221274.contigs.RAST.CDS.2028, ERR2221274.contigs.RAST.CDS.3399, ERR2221274.contigs.RAST.CDS.3394, ERR2221274.contigs.RAST.CDS.3396, ERR2221274.contigs.RAST.CDS.3393, ERR2221274.contigs.RAST.CDS.3699, ERR2221274.contigs.RAST.CDS.194, ERR2221274.contigs.RAST.CDS.5036, ERR2221274.contigs.RAST.CDS.3183